Glycogen biosynthesis in Pedobacter jejuensis

Class: Glycan biosynthesis. Proteins placed by automatic annotation (unreviewed entries).

Member: starch synthase (EC 2.4.1.21). Genes: glgA (D7004_02870, A0A3N0C116)
  [(1->4)-alpha-D-glucosyl](n) + ADP-alpha-D-glucose = [(1->4)-alpha-D-glucosyl](n+1) + ADP + H(+) [RHEA:18189]
Other members. Genes: glgB (D7004_09095, A0A3N0BX18)
